CARBON_METABOLISM
Gossypium arboreum, PlantGSEA

ko01200 Carbon metabolism

Genes (278):
Cotton_A_00037, Cotton_A_00043, Cotton_A_00509, Cotton_A_00510, Cotton_A_00516, Cotton_A_00523, Cotton_A_00758, Cotton_A_01168, Cotton_A_01179, Cotton_A_01250, Cotton_A_01497, Cotton_A_01527, Cotton_A_01621, Cotton_A_01920, Cotton_A_02097, Cotton_A_02150, Cotton_A_02182, Cotton_A_02511, Cotton_A_02574, Cotton_A_02576, Cotton_A_02678, Cotton_A_02697, Cotton_A_02789, Cotton_A_02822, Cotton_A_02823,
Cotton_A_03103, Cotton_A_03111, Cotton_A_03123, Cotton_A_03132, Cotton_A_03293, Cotton_A_03357, Cotton_A_03553, Cotton_A_03603, Cotton_A_03701, Cotton_A_03709, Cotton_A_03737, Cotton_A_04138, Cotton_A_04143, Cotton_A_04498, Cotton_A_04552, Cotton_A_04608, Cotton_A_04622, Cotton_A_04672, Cotton_A_04842, Cotton_A_04911, Cotton_A_05242, Cotton_A_05287, Cotton_A_05405, Cotton_A_05568, Cotton_A_05595,
Cotton_A_05989, Cotton_A_06037, Cotton_A_06084, Cotton_A_06232, Cotton_A_06357, Cotton_A_06373, Cotton_A_06438, Cotton_A_06544, Cotton_A_06667, Cotton_A_06777, Cotton_A_06974, Cotton_A_07191, Cotton_A_07210, Cotton_A_07247, Cotton_A_07308, Cotton_A_07364, Cotton_A_07388, Cotton_A_07389, Cotton_A_07474, Cotton_A_07523, Cotton_A_07699, Cotton_A_07727, Cotton_A_07890, Cotton_A_07947, Cotton_A_08741,
Cotton_A_08849, Cotton_A_08855, Cotton_A_08907, Cotton_A_08967, Cotton_A_08996, Cotton_A_09160, Cotton_A_09392, Cotton_A_09427, Cotton_A_09478, Cotton_A_09811, Cotton_A_10322, Cotton_A_10372, Cotton_A_10560, Cotton_A_10649, Cotton_A_10755, Cotton_A_10839, Cotton_A_11007, Cotton_A_11205, Cotton_A_11331, Cotton_A_11360, Cotton_A_11386, Cotton_A_11394, Cotton_A_11575, Cotton_A_11585, Cotton_A_11587,
Cotton_A_11596, Cotton_A_11687, Cotton_A_12154, Cotton_A_12165, Cotton_A_12305, Cotton_A_12338, Cotton_A_12422, Cotton_A_12540, Cotton_A_12541, Cotton_A_12676, Cotton_A_12875, Cotton_A_13138, Cotton_A_13394, Cotton_A_13449, Cotton_A_13552, Cotton_A_14005, Cotton_A_14712, Cotton_A_14770, Cotton_A_14869, Cotton_A_14976, Cotton_A_15362, Cotton_A_15587, Cotton_A_15651, Cotton_A_15819, Cotton_A_15927,
Cotton_A_16140, Cotton_A_16173, Cotton_A_16357, Cotton_A_16473, Cotton_A_16542, Cotton_A_16608, Cotton_A_16744, Cotton_A_16832, Cotton_A_16863, Cotton_A_16867, Cotton_A_17123, Cotton_A_17508, Cotton_A_17763, Cotton_A_18087, Cotton_A_18105, Cotton_A_18260, Cotton_A_18292, Cotton_A_18565, Cotton_A_18928, Cotton_A_18958, Cotton_A_19116, Cotton_A_19211, Cotton_A_19267, Cotton_A_19312, Cotton_A_19760,
Cotton_A_19765, Cotton_A_19906, Cotton_A_20025, Cotton_A_20125, Cotton_A_20154, Cotton_A_20195, Cotton_A_20468, Cotton_A_20580, Cotton_A_20834, Cotton_A_20989, Cotton_A_21445, Cotton_A_21479, Cotton_A_21636, Cotton_A_21644, Cotton_A_22242, Cotton_A_22254, Cotton_A_22294, Cotton_A_22450, Cotton_A_22555, Cotton_A_22720, Cotton_A_22837, Cotton_A_23153, Cotton_A_23186, Cotton_A_23281, Cotton_A_23363,
Cotton_A_24052, Cotton_A_24064, Cotton_A_24073, Cotton_A_24086, Cotton_A_24119, Cotton_A_24612, Cotton_A_24948, Cotton_A_25001, Cotton_A_25361, Cotton_A_25484, Cotton_A_25528, Cotton_A_25529, Cotton_A_25611, Cotton_A_25683, Cotton_A_25815, Cotton_A_26207, Cotton_A_26234, Cotton_A_26420, Cotton_A_26489, Cotton_A_26960, Cotton_A_27456, Cotton_A_27590, Cotton_A_27799, Cotton_A_27945, Cotton_A_28099,
Cotton_A_28234, Cotton_A_28324, Cotton_A_28595, Cotton_A_28777, Cotton_A_28871, Cotton_A_28979, Cotton_A_29103, Cotton_A_29637, Cotton_A_29663, Cotton_A_29780, Cotton_A_29908, Cotton_A_29990, Cotton_A_30019, Cotton_A_30031, Cotton_A_30415, Cotton_A_30530, Cotton_A_30792, Cotton_A_30833, Cotton_A_30841, Cotton_A_30937, Cotton_A_30963, Cotton_A_31006, Cotton_A_31552, Cotton_A_31637, Cotton_A_31639,
Cotton_A_31885, Cotton_A_31991, Cotton_A_32085, Cotton_A_32255, Cotton_A_32359, Cotton_A_32378, Cotton_A_32636, Cotton_A_33113, Cotton_A_33272, Cotton_A_33273, Cotton_A_33505, Cotton_A_33510, Cotton_A_33535, Cotton_A_33732, Cotton_A_33785, Cotton_A_33914, Cotton_A_34083, Cotton_A_34177, Cotton_A_34591, Cotton_A_34630, Cotton_A_34770, Cotton_A_34809, Cotton_A_35153, Cotton_A_35160, Cotton_A_35218,
Cotton_A_35295, Cotton_A_35515, Cotton_A_35667, Cotton_A_36070, Cotton_A_36255, Cotton_A_36260, Cotton_A_36417, Cotton_A_36514, Cotton_A_36640, Cotton_A_36969, Cotton_A_37023, Cotton_A_38000, Cotton_A_38049, Cotton_A_38106, Cotton_A_38115, Cotton_A_38209, Cotton_A_38256, Cotton_A_38641, Cotton_A_38676, Cotton_A_38767, Cotton_A_38972, Cotton_A_39191, Cotton_A_39345, Cotton_A_39492, Cotton_A_39744,
Cotton_A_39776, Cotton_A_40812, Cotton_A_40896
